neurodevelopmental disorder with congenital cardiac defects and variable renal and ocular abnormalities
Mus musculus, Rat Genome Database disease ontology annotations

A autosomal dominant intellectual developmental disorder characterized by global developmental delay with hypotonia, mildly delayed walking and speech acquisition, impaired intellectual development ranging from learning difficulties to severe cognitive impairment, behavioral abnormalities or autistic features, and congenital heart defects that has material basis in heterozygous mutation in the KDM2B gene on chromosome 12q24.

Identifier: DOID:0070694
Synonyms: NEDCRO
Parent terms: is a autosomal dominant intellectual developmental disorder
Evidence codes: ISO sequence orthology

Genes annotated directly (1):
- Kdm2b (lysine (K)-specific demethylase 2B): ISO from OMIM; ISO from ClinVar PMID:25741868
